A KEGG organism pathway
Organism: Pseudomonas mandelii (Prokaryotes > Bacteria > other Gammaproteobacteria > Pseudomonas)
Derived from the reference map by orthology, which does not show that the pathway is active here.

[Reactions]
- Phosphonoacetaldehyde => Acetaldehyde. Phosphonoacetaldehyde + H2O <=> Acetaldehyde + Orthophosphate (R00747, EC 3.11.1.1). Catalysed by phosphonoacetaldehyde hydrolase: OU5_0003, phnX (OU5_1265).
- 2-Aminoethylphosphonate => Phosphonoacetaldehyde. 2-Aminoethylphosphonate + Pyruvate <=> Phosphonoacetaldehyde + L-Alanine (R04152, EC 2.6.1.37). Catalysed by 2-aminoethylphosphonate-pyruvate transaminase: OU5_0005, phnW (OU5_1264).
- (2-Amino-1-hydroxyethyl)phosphonate => Glycine. (2-Amino-1-hydroxyethyl)phosphonate + Oxygen <=> Glycine + Orthophosphate (R10722, EC 1.13.11.78). Catalysed by 2-amino-1-hydroxyethylphosphonate dioxygenase (glycine-forming): OU5_3801.

This pathway is Phosphonate and phosphinate metabolism - Pseudomonas mandelii.
KEGG pathway pman00440
Class: Metabolism > Metabolism of other amino acids
